EMBL GEMs Clostridium tetani E88 Massachusetts substr E88: Glycine and Serine Metabolism
Organism: Clostridium tetani E88 Massachusetts substr E88
6 reactions and 10 genes.
The model file names no subsystems; reactions are grouped by the subsystem or pathway that their identifiers have in BiGG, VMH, KEGG or MetaCyc, so a group may be only a fragment of its pathway.

- L-Alanine + Glyoxylate ⇌ Glycine + Pyruvate in the cytosol. Alanine glyoxylate aminotransferase  irreversible (EC 2.6.1.44), encoded by CTC_RS03470.
- Acetyl-CoA + Glycine ⇌ L-2-Amino-3-oxobutanoate + CoA in the cytosol. Glycine C-acetyltransferase (EC 2.3.1.37), no gene assigned.
- 3-Phospho-D-glycerate + NAD+ → 3-Phosphohydroxypyruvate + H+ + NADH in the cytosol. Phosphoglycerate dehydrogenase (EC 1.1.1.95), encoded by serA or CTC_RS04215.
- 3-Phosphohydroxypyruvate + L-Glutamate → 2-Oxoglutarate + O-Phospho-L-serine in the cytosol. Phosphoserine transaminase (EC 2.6.1.52), no gene assigned.
- H2O + O-Phospho-L-serine → Phosphate + L-Serine in the cytosol. Phosphoserine phosphatase (L-serine) (EC 3.1.3.3), encoded by CTC_RS09010 or CTC_RS05195 or CTC_RS04880.
- L-Serine → Ammonium + Pyruvate in the cytosol. L-serine deaminase (EC 4.3.1.19), encoded by CTC_RS07845 or ilvA or (sdaAB and sdaAA).